# Steroid degradation - Temperatibacter marinus
KEGG pathway tmk00984
Organism: Temperatibacter marinus (Prokaryotes > Bacteria > Alphaproteobacteria > Temperatibacter)
Derived from the reference map by orthology, which does not show that the pathway is active here.
Class: Metabolism > Xenobiotics biodegradation and metabolism

## Reactions
  3-[(3aS,4S,5R,7aS)-5-Hydroxy-7a-methyl-1-oxooctahydro-1H-inden-4-yl]-3-oxopropanoyl-CoA => Acetyl-CoA + (3aS,4S,5R,7aS)-5-Hydroxy-7a-methyl-1-oxooctahydro-1H-indene-4-carboxyl-CoA. 3-[(3aS,4S,5R,7aS)-5-Hydroxy-7a-methyl-1-oxooctahydro-1H-inden-4-yl]-3-oxopropanoyl-CoA + CoA <=> (3aS,4S,5R,7aS)-5-Hydroxy-7a-methyl-1-oxooctahydro-1H-indene-4-carboxyl-CoA + Acetyl-CoA (R13479, EC 2.3.1.16). Catalysed by acetyl-CoA acyltransferase: QGN29_09125.
  9-Carboxy-6-methyl-3,7-dioxononanoyl-CoA => Acetyl-CoA + 7-Carboxy-4-methyl-5-oxoheptanoyl-CoA. 9-Carboxy-6-methyl-3,7-dioxononanoyl-CoA + CoA <=> 7-Carboxy-4-methyl-5-oxoheptanoyl-CoA + Acetyl-CoA (R13483, EC 2.3.1.16). Catalysed by acetyl-CoA acyltransferase: QGN29_09125.
  (25R)-3-Oxocholest-4-en-26-oyl-CoA <=> (25S)-3-Oxocholest-4-en-26-oyl-CoA (R13462, EC 5.1.99.4). Catalysed by alpha-methylacyl-CoA racemase: QGN29_03125.
  3,24-Dioxocholest-4-en-26-oyl-CoA => Propanoyl-CoA + 3-Oxochol-4-en-24-oyl-CoA. 3,24-Dioxocholest-4-en-26-oyl-CoA + CoA <=> 3-Oxochol-4-en-24-oyl-CoA + Propanoyl-CoA (R13467, EC 2.3.1.16). Catalysed by acetyl-CoA acyltransferase: QGN29_09125.
  3,22-Dioxochol-4-en-24-oyl-CoA => Acetyl-CoA + 3-Oxopregnene-20-carboxyl-CoA. 3,22-Dioxochol-4-en-24-oyl-CoA + CoA <=> 3-Oxopregnene-20-carboxyl-CoA + Acetyl-CoA (R13471, EC 2.3.1.16). Catalysed by acetyl-CoA acyltransferase: QGN29_09125.
